AGORA2 Bacteroides sartorii JCM 17136: Aminosugar metabolism
Organism: Bacteroides sartorii JCM 17136
17 reactions and 54 genes.

reaction | equation | compartment | EC | gene rule | PMID
AGDC: N-Acetylglucosamine-6-Phosphate Deacetylase | N-acetyl-D-glucosamine 6-phosphate(2-) + H2O -> Acetate + D-Glucosamine 6-phosphate | cytosol | 3.5.1.25 | Bacteroides_sartorii_JCM_17136__.RAST.CDS.5700 or Bacteroides_sartorii_JCM_17136__.RAST.CDS.5754 or Bacteroides_sartorii_JCM_17136__.RAST.CDS.5753 or Bacteroides_sartorii_JCM_17136__.RAST.CDS.5699 | -
G6PDA: Glucosamine-6-Phosphate Deaminase | D-Glucosamine 6-phosphate + H2O -> D-Fructose 6-phosphate + Ammonium | cytosol | 3.5.99.6 | Bacteroides_sartorii_JCM_17136__.RAST.CDS.5674 or Bacteroides_sartorii_JCM_17136__.RAST.CDS.5675 or Bacteroides_sartorii_JCM_17136__.RAST.CDS.4887 or Bacteroides_sartorii_JCM_17136__.RAST.CDS.5676 | -
GF6PTA: Glutamine-Fructose-6-Phosphate Transaminase | D-Fructose 6-phosphate + L-glutamine -> D-Glucosamine 6-phosphate + L-glutamate | cytosol | 2.6.1.16 | Bacteroides_sartorii_JCM_17136__.RAST.CDS.2476 | -
AHEXASE3: Hexosaminidase | N,N-diacetylchitobiose + H2O <-> 2 N-acetyl-D-glucosamine | cytosol | 3.2.1.52 | Bacteroides_sartorii_JCM_17136__.RAST.CDS.1480 or Bacteroides_sartorii_JCM_17136__.RAST.CDS.1357 or Bacteroides_sartorii_JCM_17136__.RAST.CDS.2103 or Bacteroides_sartorii_JCM_17136__.RAST.CDS.4563 or Bacteroides_sartorii_JCM_17136__.RAST.CDS.5707 or Bacteroides_sartorii_JCM_17136__.RAST.CDS.4381 or Bacteroides_sartorii_JCM_17136__.RAST.CDS.662 or Bacteroides_sartorii_JCM_17136__.RAST.CDS.5705 or Bacteroides_sartorii_JCM_17136__.RAST.CDS.5712 or Bacteroides_sartorii_JCM_17136__.RAST.CDS.4380 or Bacteroides_sartorii_JCM_17136__.RAST.CDS.4379 or Bacteroides_sartorii_JCM_17136__.RAST.CDS.5714 or Bacteroides_sartorii_JCM_17136__.RAST.CDS.661 or Bacteroides_sartorii_JCM_17136__.RAST.CDS.5713 or Bacteroides_sartorii_JCM_17136__.RAST.CDS.1481 or Bacteroides_sartorii_JCM_17136__.RAST.CDS.1479 | -
ACGAM2E: N-Acetylglucosamine 2-Epimerase | N-acetyl-D-glucosamine <-> N-acetyl-D-mannosamine | cytosol | 5.1.3.8 | Bacteroides_sartorii_JCM_17136__.RAST.CDS.5671 | -
ACNAMS: N-acetylneuraminate synthase | N-acetyl-D-mannosamine + H2O + Phosphoenolpyruvate -> N-acetylneuraminate + phosphate | cytosol | 2.5.1.56, 4.1.3.19 | Bacteroides_sartorii_JCM_17136__.RAST.CDS.3567 | -
ACNML: N-Acetylneuraminate lyase | N-acetylneuraminate -> N-acetyl-D-mannosamine + Pyruvate | cytosol | 4.1.3.3 | Bacteroides_sartorii_JCM_17136__.RAST.CDS.5670 | -
UAG2EMA: UDP-N-acetyl-D-glucosamine 2-epimerase (Hydrolysis) | H2O + UDP-N-acetyl-alpha-D-glucosamine(2-) <-> N-acetyl-D-mannosamine + H+ + UDP | cytosol | 3.2.1.183, 5.1.3.14, 5.1.3.7 | Bacteroides_sartorii_JCM_17136__.RAST.CDS.3568 or Bacteroides_sartorii_JCM_17136__.RAST.CDS.3411 or Bacteroides_sartorii_JCM_17136__.RAST.CDS.3412 | -
CMPSAS: CMP Sialic Acid Synthase | N-acetylneuraminate + CTP -> CMP-N-acetyl-beta-neuraminate(2-) + Diphosphate | cytosol | 2.7.7.43 | Bacteroides_sartorii_JCM_17136__.RAST.CDS.3569 | -
CDPGHL: CDPglucose 4,6-hydro-lyase | CDPglucose -> CDP-4-dehydro-6-deoxy-D-glucose + H2O | cytosol | 4.2.1.45 | Bacteroides_sartorii_JCM_17136__.RAST.CDS.211 | -
UAGDP: UDP-N-Acetylglucosamine Diphosphorylase | N-Acetyl-D-glucosamine 1-phosphate + H+ + UTP -> Diphosphate + UDP-N-acetyl-alpha-D-glucosamine(2-) | cytosol | 2.7.7.23 | - | -
UAG2E: UDP-N-acetylglucosamine 2-epimerase | UDP-N-acetyl-alpha-D-glucosamine(2-) <-> UDP-N-acetyl-D-mannosamine | cytosol | 5.1.3.14 | Bacteroides_sartorii_JCM_17136__.RAST.CDS.3412 or Bacteroides_sartorii_JCM_17136__.RAST.CDS.3568 or Bacteroides_sartorii_JCM_17136__.RAST.CDS.3411 | -
UACMAMAT: beta-1,4-N-acetylmannosaminyltransferase | UDP-N-acetyl-D-mannosamine + Undecaprenyl diphospho N-acetyl-glucosamine <-> N-Acetyl-beta-D-mannosaminyl-1,4-N-acetyl-D- glucosaminyldiphosphoundecaprenol + H+ + UDP | cytosol | 2.4.1.187 | Bacteroides_sartorii_JCM_17136__.RAST.CDS.3587 or Bacteroides_sartorii_JCM_17136__.RAST.CDS.17 or Bacteroides_sartorii_JCM_17136__.RAST.CDS.32 or Bacteroides_sartorii_JCM_17136__.RAST.CDS.33 or Bacteroides_sartorii_JCM_17136__.RAST.CDS.285 or Bacteroides_sartorii_JCM_17136__.RAST.CDS.945 or Bacteroides_sartorii_JCM_17136__.RAST.CDS.2383 | -
UAG4E: UDP-N-Acetylglucosamine 4-Epimerase | UDP-N-acetyl-alpha-D-glucosamine(2-) <-> UDP-N-acetyl-D-galactosamine(2-) | cytosol | 5.1.3.7 | Bacteroides_sartorii_JCM_17136__.RAST.CDS.507 or Bacteroides_sartorii_JCM_17136__.RAST.CDS.2520 or Bacteroides_sartorii_JCM_17136__.RAST.CDS.506 or Bacteroides_sartorii_JCM_17136__.RAST.CDS.999 or Bacteroides_sartorii_JCM_17136__.RAST.CDS.886 or Bacteroides_sartorii_JCM_17136__.RAST.CDS.885 or Bacteroides_sartorii_JCM_17136__.RAST.CDS.5208 | -
UAGAAT: UDP-N-acetylglucosamine acyltransferase | (R)-3-Hydroxytetradecanoyl-[acyl-carrier protein] + UDP-N-acetyl-alpha-D-glucosamine(2-) <-> acyl carrier protein + UDP-3-O-(3-hydroxytetradecanoyl)-N-acetylglucosamine | cytosol | 2.3.1.129 | Bacteroides_sartorii_JCM_17136__.RAST.CDS.3980 or Bacteroides_sartorii_JCM_17136__.RAST.CDS.1495 or Bacteroides_sartorii_JCM_17136__.RAST.CDS.1494 | -
UAGCVT_r: UDP-N-acetylglucosamine 1-carboxyvinyltransferase (EC 2.5.1.7) | Phosphoenolpyruvate + UDP-N-acetyl-alpha-D-glucosamine(2-) <-> phosphate + UDP-N-acetyl-3-O-(1-carboxyvinyl)-D-glucosamine | cytosol | 2.5.1.7 | Bacteroides_sartorii_JCM_17136__.RAST.CDS.1956 or Bacteroides_sartorii_JCM_17136__.RAST.CDS.1957 | -
UDPGALM: UDPgalactopyranose mutase | UDP-D-galactose(2-) -> UDP-D-galacto-1,4-furanose | cytosol | 5.4.99.9 | Bacteroides_sartorii_JCM_17136__.RAST.CDS.3062 or Bacteroides_sartorii_JCM_17136__.RAST.CDS.3063 | -

Genes: Bacteroides_sartorii_JCM_17136__.RAST.CDS.5671, Bacteroides_sartorii_JCM_17136__.RAST.CDS.3567, Bacteroides_sartorii_JCM_17136__.RAST.CDS.5670, Bacteroides_sartorii_JCM_17136__.RAST.CDS.5700, Bacteroides_sartorii_JCM_17136__.RAST.CDS.5754, Bacteroides_sartorii_JCM_17136__.RAST.CDS.5753, Bacteroides_sartorii_JCM_17136__.RAST.CDS.5699, Bacteroides_sartorii_JCM_17136__.RAST.CDS.1480, Bacteroides_sartorii_JCM_17136__.RAST.CDS.1357, Bacteroides_sartorii_JCM_17136__.RAST.CDS.2103, Bacteroides_sartorii_JCM_17136__.RAST.CDS.4563, Bacteroides_sartorii_JCM_17136__.RAST.CDS.5707, Bacteroides_sartorii_JCM_17136__.RAST.CDS.4381, Bacteroides_sartorii_JCM_17136__.RAST.CDS.662, Bacteroides_sartorii_JCM_17136__.RAST.CDS.5705, Bacteroides_sartorii_JCM_17136__.RAST.CDS.5712, Bacteroides_sartorii_JCM_17136__.RAST.CDS.4380, Bacteroides_sartorii_JCM_17136__.RAST.CDS.4379, Bacteroides_sartorii_JCM_17136__.RAST.CDS.5714, Bacteroides_sartorii_JCM_17136__.RAST.CDS.661, Bacteroides_sartorii_JCM_17136__.RAST.CDS.5713, Bacteroides_sartorii_JCM_17136__.RAST.CDS.1481, Bacteroides_sartorii_JCM_17136__.RAST.CDS.1479, Bacteroides_sartorii_JCM_17136__.RAST.CDS.211, Bacteroides_sartorii_JCM_17136__.RAST.CDS.3569, Bacteroides_sartorii_JCM_17136__.RAST.CDS.5674, Bacteroides_sartorii_JCM_17136__.RAST.CDS.5675, Bacteroides_sartorii_JCM_17136__.RAST.CDS.4887, Bacteroides_sartorii_JCM_17136__.RAST.CDS.5676, Bacteroides_sartorii_JCM_17136__.RAST.CDS.2476, Bacteroides_sartorii_JCM_17136__.RAST.CDS.3587, Bacteroides_sartorii_JCM_17136__.RAST.CDS.17, Bacteroides_sartorii_JCM_17136__.RAST.CDS.32, Bacteroides_sartorii_JCM_17136__.RAST.CDS.33, Bacteroides_sartorii_JCM_17136__.RAST.CDS.285, Bacteroides_sartorii_JCM_17136__.RAST.CDS.945, Bacteroides_sartorii_JCM_17136__.RAST.CDS.2383, Bacteroides_sartorii_JCM_17136__.RAST.CDS.3412, Bacteroides_sartorii_JCM_17136__.RAST.CDS.3568, Bacteroides_sartorii_JCM_17136__.RAST.CDS.3411, Bacteroides_sartorii_JCM_17136__.RAST.CDS.507, Bacteroides_sartorii_JCM_17136__.RAST.CDS.2520, Bacteroides_sartorii_JCM_17136__.RAST.CDS.506, Bacteroides_sartorii_JCM_17136__.RAST.CDS.999, Bacteroides_sartorii_JCM_17136__.RAST.CDS.886, Bacteroides_sartorii_JCM_17136__.RAST.CDS.885, Bacteroides_sartorii_JCM_17136__.RAST.CDS.5208, Bacteroides_sartorii_JCM_17136__.RAST.CDS.3980, Bacteroides_sartorii_JCM_17136__.RAST.CDS.1495, Bacteroides_sartorii_JCM_17136__.RAST.CDS.1494, Bacteroides_sartorii_JCM_17136__.RAST.CDS.1956, Bacteroides_sartorii_JCM_17136__.RAST.CDS.1957, Bacteroides_sartorii_JCM_17136__.RAST.CDS.3062, Bacteroides_sartorii_JCM_17136__.RAST.CDS.3063